Protein homeostasis > ubiquitin-proteasome system > ubiquitin-fold protein conjugation > SUMO conjugation (sumoylation) > SUMO conjugation E2 enzyme (SCE1)
Brachypodium distachyon, MapMan bin assignment (PLAZA 5.0)

Identifier: 19.2.2.2.3
Parent bin: Protein homeostasis > ubiquitin-proteasome system > ubiquitin-fold protein conjugation > SUMO conjugation (sumoylation)

Genes assigned to this bin (3):
- LOC100838858 (SUMO-conjugating enzyme SCE1)
- LOC100823283 (SUMO-conjugating enzyme SCE1)
- LOC100840862 (SUMO-conjugating enzyme SCE1)
